One subsystem of 2490857.3 (emmamglass/ProbioticsAndWomensHealth), a genome-scale metabolic model of Lautropia dentalis: 19 reactions and 27 genes.
The model file names no subsystems; reactions are grouped by the subsystem or pathway that their identifiers have in BiGG, VMH, KEGG or MetaCyc, so a group may be only a fragment of its pathway.
The model names genes by KEGG entries, such as naq:D0T90_09275. These are probably homologs, not this organism's own genes.

1. Shikimate 5-Dehydrogenase, EC 1.1.1.25, 1.1.1.282
   NADP + Shikimate <=> NADPH + 3-Dehydroshikimate + H+  (cytosol)
   Genes: naq:D0T90_09275 or puv:PUV_21100 or lmir:NCTC12852_00939

2. 3-DEHYDROQUINATE-DEHYDRATASE-RXN, EC 4.2.1.10
   5-Dehydroquinate <=> H2O + 3-Dehydroshikimate  (cytosol)
   Genes: puv:PUV_21100 or lmir:NCTC12852_00933

3. L-Arogenate hydro-lyase (decarboxylating), EC 4.2.1.51, 4.2.1.91
   Pretyrosine + H+ => H2O + CO2 + L-Phenylalanine  (cytosol)
   Genes: pla:Plav_0286 or azr:CJ010_03365 or rga:RGR602_PC00587 or ful:C4N20_13790 or lmir:NCTC12852_01219 or lri:NCTC12151_00836

4. Dahpsyn-Rxn.N, EC 2.5.1.54, 4.1.2.15
   Phosphoenolpyruvate + H2O + D-Erythrose4-phosphate => DAHP + Phosphate  (cytosol)
   Genes: lmir:NCTC12852_00962 or lmir:NCTC12852_01236 or lmir:NCTC12852_01614

5. 3-Dehydroquinate-Synthase-Rxn.D, EC 4.2.3.4
   DAHP => Phosphate + 5-Dehydroquinate  (cytosol)
   Genes: lmir:NCTC12852_00778

6. ATP:shikimate 3-phosphotransferase, EC 2.7.1.71
   ATP + Shikimate <=> ADP + H+ + 3-phosphoshikimate  (cytosol)
   Genes: lmir:NCTC12852_00777

7. 3-Phosphoshikimate 1-Carboxyvinyltransferase, EC 2.5.1.19
   3-phosphoshikimate + Phosphoenolpyruvate => Phosphate + 5-O--1-Carboxyvinyl-3-phosphoshikimate  (cytosol)
   Genes: lmir:NCTC12852_02312

8. Chorismate Synthase, EC 4.2.3.5
   5-O--1-Carboxyvinyl-3-phosphoshikimate => Chorismate + Phosphate  (cytosol)
   Genes: lmir:NCTC12852_01506

9. ANS, EC 4.1.3.27
   L-Glutamine + Chorismate => Anthranilate + Pyruvate + L-Glutamate + H+  (cytosol)
   Genes: lmir:NCTC12852_00014 or lmir:NCTC12852_00023

10. ANPRT, EC 2.4.2.18
   Anthranilate + PRPP => PPi + H+ + N-5-phosphoribosyl-anthranilate  (cytosol)
   Genes: lmir:NCTC12852_00013

11. Pra Isomerase, EC 5.3.1.24
   N-5-phosphoribosyl-anthranilate <=> 1-(2-carboxyphenylamino)-1-deoxyribulose 5-phosphate  (cytosol)
   Genes: lmir:NCTC12852_01514

12. 1-(2-Carboxyphenylamino)-1-deoxy-D-ribulose-5-phosphate, EC 4.1.1.48
   H+ + 1-(2-carboxyphenylamino)-1-deoxyribulose 5-phosphate => H2O + CO2 + Indoleglycerol phosphate  (cytosol)
   Genes: lmir:NCTC12852_00012

13. (1S,2R)-1-C-(Indol-3-Yl)Glycerol 3-Phosphate D-Glyceraldehyde-3-Phosphate-Lyase, EC 4.1.2.8, 4.2.1.20
   Indoleglycerol phosphate <=> Glyceraldehyde3-phosphate + indol  (cytosol)
   Genes: lmir:NCTC12852_00017 or lmir:NCTC12852_01516 or lmir:NCTC12852_01515

14. L-Serine hydro-lyase (adding indoleglycerol-phosphate), EC 4.2.1.122, 4.2.1.20
   L-Serine + indol => L-Tryptophan + H2O  (cytosol)
   Genes: lmir:NCTC12852_00017 or lmir:NCTC12852_01516 or lmir:NCTC12852_01515

15. Chorismate Pyruvate-Lyase (Amino-Accepting; Anthranilate-Forming), EC 4.1.3.27
   NH3 + Chorismate => H2O + Pyruvate + H+ + Anthranilate  (cytosol)
   Genes: lmir:NCTC12852_00014 or lmir:NCTC12852_00023

16. Chorismate Mutase, EC 5.4.99.5
   Chorismate => Prephenate  (cytosol)
   Genes: lmir:NCTC12852_01219

17. Prephenate Dehydratase, EC 4.2.1.51, 4.2.1.91
   Prephenate + H+ => H2O + CO2 + Phenylpyruvate  (cytosol)
   Genes: pla:Plav_0286 or azr:CJ010_03365 or rga:RGR602_PC00587 or ful:C4N20_13790 or lmir:NCTC12852_01219 or lri:NCTC12151_00836

18. Prephenate Dehydrogenase, EC 1.3.1.12
   NAD + Prephenate => NADH + CO2 + p-hydroxyphenylpyruvate  (cytosol)
   Genes: lmir:NCTC12852_01221

19. L-arogenate:2-oxoglutarate aminotransferase, EC 2.6.1.57, 2.6.1.78
   Oxaloacetate + Pretyrosine <=> L-Aspartate + Prephenate  (cytosol)
   Genes: lmir:NCTC12852_01771

Subsystem: Phenylalanine, tyrosine and tryptophan biosynthesis